L-threonine biosynthesis in Candidatus Nitrosocaldus cavascurensis

Class: Amino-acid biosynthesis. Proteins placed by automatic annotation (unreviewed entries).

Sub-pathway: L-threonine from L-aspartate
Step 1 of 5: aspartate kinase (EC 2.7.2.4). Genes: NCAV_1689 (A0A2K5AT78)
  L-aspartate + ATP = 4-phospho-L-aspartate + ADP [RHEA:23776]
Step 3 of 5: homoserine dehydrogenase (EC 1.1.1.3). Genes: hom (NCAV_0419, A0A2K5APP5)
  L-homoserine + NADP(+) = L-aspartate 4-semialdehyde + NADPH + H(+) [RHEA:15761]
Step 4 of 5: homoserine kinase (EC 2.7.1.39). Genes: thrB (NCAV_1658, A0A2K5AT59)
  L-homoserine + ATP = O-phospho-L-homoserine + ADP + H(+) [RHEA:13985]
Step 5 of 5: threonine synthase (EC 4.2.3.1). Genes: thrC (NCAV_0176, A0A2K5AP08)
  O-phospho-L-homoserine + H2O = L-threonine + phosphate [RHEA:10840]

Not placed at a step:
Other members. Genes: asd (NCAV_0143, A0A2K5ANX6)
